MapMan bin: Protein homeostasis > ubiquitin-proteasome system > ubiquitin-fold protein deconjugation > ubiquitin deconjugation > UBP deubiquitinase activities > deubiquitinase (UBP24)
Species: Lotus japonicus
Database: MapMan bin assignment (PLAZA 5.0)
Identifier: 19.2.3.1.1.9
Parent bin: Protein homeostasis > ubiquitin-proteasome system > ubiquitin-fold protein deconjugation > ubiquitin deconjugation > UBP deubiquitinase activities

Genes assigned to this bin (1):
- Lj3g0020763
